Organism: Spirodela polyrhiza
Source: MapMan bin assignment (MapMan store resource 545)

Core module (7):
spipo11g0065100, spipo15g0023100, spipo16g0006000, spipo1g0037300, spipo28g0017800, spipo3g0043800, spipo8g0071200

CAK kinase module (3):
spipo19g0021400 spipo3g0048600 spipo4g0027000

MapMan bin: RNA biosynthesis > RNA polymerase II-dependent transcription > transcription initiation > TFIIh basal transcription factor complex
Identifier: 15.3.3.5
Parent bin: RNA biosynthesis > RNA polymerase II-dependent transcription > transcription initiation
Child terms with annotated genes: RNA biosynthesis > RNA polymerase II-dependent transcription > transcription initiation > TFIIh basal transcription factor complex > core module (7); RNA biosynthesis > RNA polymerase II-dependent transcription > transcription initiation > TFIIh basal transcription factor complex > CAK kinase module (3)
